Pathway: MAPK signaling pathway - yeast - Rhizoctonia solani
KEGG pathway rsx04011
Organism: Rhizoctonia solani (Eukaryotes > Fungi > Basidiomycetes > Agaricomycetes)
Genes are placed on KEGG's reference pathway by orthology. The organism may not use every step.
Only part of this genome's gene assignments is listed here.
Class: Environmental Information Processing > Signal transduction

[Interactions and regulation (reference wiring, genes placed by orthology)]
* RhiXN_05005 [PAK1] activates RhiXN_01553 [STE11] by phosphorylation.
* RhiXN_01553 [STE11] activates RhiXN_09135 [STE7] by phosphorylation.
* RhiXN_09135 [STE7] activates RhiXN_00549 [ERK]/RhiXN_00551 [ERK] by phosphorylation.
* RhiXN_00798 [PTP2_3] inhibits RhiXN_00549 [ERK]/RhiXN_00551 [ERK] by dephosphorylation.
* RhiXN_05293 [ROM1_2] activates RhiXN_08877 [RHOA].
* RhiXN_08877 [RHOA] activates RhiXN_09226 [PRKCA].
* RhiXN_02747 [PAF1] induces expression of RhiXN_01834 [1,3-beta-glucan synthase]/RhiXN_05772 [1,3-beta-glucan synthase].
* The complex of RhiXN_12029 [CLA4] + RhiXN_05005 [PAK1] activates RhiXN_01553 [STE11] by phosphorylation.
* RhiXN_01553 [STE11] activates RhiXN_06568 [PBS2] by phosphorylation.
* RhiXN_06568 [PBS2] activates RhiXN_10063 [P38] by phosphorylation.
* RhiXN_10063 [P38] inhibits RhiXN_02969 [PRMT5] by phosphorylation.
* RhiXN_01750 [SSK2] activates RhiXN_06568 [PBS2] by phosphorylation.
* RhiXN_06254 [PTC1] inhibits RhiXN_10063 [P38] by dephosphorylation.
* RhiXN_00798 [PTP2_3] inhibits RhiXN_10063 [P38] by dephosphorylation.

[Genes]
* RhiXN_00919: NAD-dependent glycerol-3-phosphate dehydrogenase C-terminus [K00006; EC 1.1.1.8]
* RhiXN_00920: NAD-dependent glycerol-3-phosphate dehydrogenase C-terminus [K00006; EC 1.1.1.8]
* RhiXN_01834: beta-1,3-glucan synthase [K00706; EC 2.4.1.34]
* RhiXN_05772: beta-1,3-glucan synthase [K00706; EC 2.4.1.34]
* RhiXN_02039: phosphatidylinositol 3- and 4-kinase [K00888; EC 2.7.1.67]
* RhiXN_00191: 1-phosphatidylinositol-4-phosphate 5-kinase [K00889; EC 2.7.1.68]
* RhiXN_01974: CK1/CK1/CK1-G protein kinase [K02218; EC 2.7.11.1]
* RhiXN_02527: CK1/CK1/CK1-G protein kinase [K02218; EC 2.7.11.1]
* RhiXN_02969: protein arginine N-methyltransferase 5 [K02516; EC 2.1.1.320]
* RhiXN_09226: protein kinase C [K02677; EC 2.7.11.13]
* RhiXN_05999: catalase [K03781; EC 1.11.1.6]
* RhiXN_00549: mitogen activated protein kinase [K04371; EC 2.7.11.24]
* RhiXN_00551: mitogen activated protein kinase kinase [K04371; EC 2.7.11.24]
* RhiXN_05005: P21-activated kinase 1 [K04409; EC 2.7.11.1]
* RhiXN_10063: mitogen activated protein kinase [K04441; EC 2.7.11.24]
* RhiXN_08877: small guanosine triphosphatase family (GTPase)-like Ras family protein [K04513]
* RhiXN_09602: cyclin-dependent kinase [K04563; EC 2.7.11.22]
* RhiXN_06916: mitogen activated protein kinase kinase [K08294; EC 2.7.12.2]
* RhiXN_10626: mitogen activated protein kinase kinase [K08294; EC 2.7.12.2]
* RhiXN_01899: HECT-domain (ubiquitin-transferase) [K10591; EC 2.3.2.26]
* RhiXN_09135: mitogen activated protein kinase kinase [K11226; EC 2.7.12.2]
* RhiXN_06568: mitogen activated protein kinase kinase [K11227; EC 2.7.12.2]
* RhiXN_01553: kinase domain protein [K11228; EC 2.7.11.25]
* RhiXN_01750: mitogen activated protein kinase kinase kinase [K11230; EC 2.7.11.25]
* RhiXN_02747: RNA polymerase II-associated protein 1 [K15174]
* RhiXN_06254: protein phosphatase 2C [K19704; EC 3.1.3.16]
* RhiXN_00798: protein-tyrosine phosphatase [K19806; EC 3.1.3.48]
* RhiXN_12029: P21-activated kinase 1 [K19833; EC 2.7.11.1]
* RhiXN_04380: regulator of G protein signaling domain protein [K19838]
* RhiXN_05293: Rho guanine nucleotide exchange factor [K19842]
